A KEGG organism pathway
Organism: Blastochloris viridis (Prokaryotes > Bacteria > Alphaproteobacteria > Blastochloris)
Projected from a reference pathway through KEGG orthologs, so not all of it need apply to this organism.

## Reactions
* D-Ornithine <=> 5-Amino-2-oxopentanoic acid. D-Ornithine + 2-Oxo acid <=> 5-Amino-2-oxopentanoic acid + D-Amino acid (R02459, EC 2.6.1.21). Catalysed by D-alanine transaminase: BVIR_1914.
* D-Arginine <=> 5-Guanidino-2-oxopentanoate. D-Arginine + 2-Oxo acid <=> 5-Guanidino-2-oxopentanoate + D-Amino acid (R02924, EC 2.6.1.21). Catalysed by D-alanine transaminase: BVIR_1914.
* L-Alanine <=> D-Alanine (R00401, EC 5.1.1.1). Catalysed by alanine racemase: BVIR_666.
* D-Alanine <=> Pyruvate. D-Alanine + 2-Oxoglutarate <=> Pyruvate + D-Glutamate (R01148, EC 2.6.1.21). Catalysed by D-alanine transaminase: BVIR_1914.
* D-Alanine => D-Alanyl-D-alanine. ATP + 2 D-Alanine <=> ADP + Orthophosphate + D-Alanyl-D-alanine (R01150, EC 6.3.2.4). Catalysed by D-alanine-D-alanine ligase: BVIR_209.
* D-Alanine <=> Pyruvate. D-Amino acid + Pyruvate <=> 2-Oxo acid + D-Alanine (R01344, EC 2.6.1.21). Catalysed by D-alanine transaminase: BVIR_1914.
* D-Glutamine => D-Glutamate. D-Glutamine + H2O <=> D-Glutamate + Ammonia (R01579, EC 3.5.1.2). Catalysed by phosphoribosylformylglycinamidine synthase subunit PurQ / glutaminase: BVIR_1028.
* D-Glutamate => UDP-N-acetylmuramoyl-L-alanyl-D-glutamate. ATP + UDP-N-acetylmuramoyl-L-alanine + D-Glutamate <=> ADP + Orthophosphate + UDP-N-acetylmuramoyl-L-alanyl-D-glutamate (R02783, EC 6.3.2.9). Catalysed by UDP-N-acetylmuramoylalanine--D-glutamate ligase: BVIR_402.
* D-Glutamate => N-Acetyl-D-glutamate. D-Glutamate + Acetyl-CoA <=> N-Acetyl-D-glutamate + CoA (R13096, EC 2.3.1.-). Catalysed by D-glutamate N-acetyltransferase: BVIR_956.
* N-Acetyl-D-glutamate <=> N-Acetyl-L-glutamate (R13097, EC 5.1.1.25). Catalysed by L-Ala-D/L-Glu epimerase / N-acetyl-D-glutamate racemase: BVIR_914, BVIR_955.
* L-Glutamate <=> D-Glutamate (R00260, EC 5.1.1.3). Catalysed by glutamate racemase: BVIR_1020.
* D-Phenylalanine <=> Phenylpyruvate. D-Phenylalanine + 2-Oxoglutarate <=> Phenylpyruvate + D-Glutamate (R01582, EC 2.6.1.21). Catalysed by D-alanine transaminase: BVIR_1914.
* LL-2,6-Diaminoheptanedioate <=> meso-2,6-Diaminoheptanedioate (R02735, EC 5.1.1.7). Catalysed by diaminopimelate epimerase: BVIR_31.
* meso-2,6-Diaminoheptanedioate => L-Lysine. meso-2,6-Diaminoheptanedioate <=> L-Lysine + CO2 (R00451, EC 4.1.1.20). Catalysed by diaminopimelate decarboxylase: BVIR_172.
* D-Lysine => 6-Amino-2-oxohexanoate. D-Lysine + 2-Oxo acid <=> 6-Amino-2-oxohexanoate + D-Amino acid (R02851, EC 2.6.1.21). Catalysed by D-alanine transaminase: BVIR_1914.

Name of this pathway: D-Amino acid metabolism - Blastochloris viridis
KEGG pathway bvr00470
Class: Metabolism > Metabolism of other amino acids
